Organism: Azomonas macrocytogenes. Proteins placed by automatic annotation (unreviewed entries).

Sub-pathway: (R)-pantoate from 3-methyl-2-oxobutanoate
Step 1 of 2: 3-methyl-2-oxobutanoate hydroxymethyltransferase (EC 2.1.2.11). Genes: panB (FHR87_003366, A0A839T604)
  (6R)-5,10-methylene-5,6,7,8-tetrahydrofolate + 3-methyl-2-oxobutanoate + H2O = 2-dehydropantoate + (6S)-5,6,7,8-tetrahydrofolate [RHEA:11824]
Step 2 of 2: 2-dehydropantoate 2-reductase (EC 1.1.1.169). Genes: FHR87_002612 (A0A839T3T0), FHR87_002488 (A0A839T6I8), FHR87_003449 (A0A839TAF1)
  (R)-pantoate + NADP(+) = 2-dehydropantoate + NADPH + H(+) [RHEA:16233]

Sub-pathway: beta-alanine from L-aspartate
Step 1 of 1: aspartate 1-decarboxylase (EC 4.1.1.11). Genes: panD (FHR87_003364, A0A839TA65)
  L-aspartate + H(+) = beta-alanine + CO2 [RHEA:19497]

Sub-pathway: (R)-pantothenate from (R)-pantoate and beta-alanine
Step 1 of 1: pantoate--beta-alanine ligase (AMP-forming) (EC 6.3.2.1). Genes: panC (FHR87_003365, A0A839T902)
  (R)-pantoate + beta-alanine + ATP = (R)-pantothenate + AMP + diphosphate + H(+) [RHEA:10912]

Pathway: (R)-pantothenate biosynthesis (cofactor biosynthesis) in Azomonas macrocytogenes.
